Aminoacyl-tRNA synthetases in Pseudocnuella soli 17J28-1

Genome GCF_004347775.1 (Bacteroidota); 22 of 26 orthologous groups present.

- AlaS, Alanyl-tRNA synthetase (COG0013; EC 6.1.1.7): EPD17_RS00940 (WP_132050997.1, 888 aa)
- AsnS, Aspartyl/asparaginyl-tRNA synthetase (COG0017; EC 6.1.1.22): EPD17_RS02630 (WP_132051537.1, 482 aa)
- ArgS, Arginyl-tRNA synthetase (COG0018; EC 6.1.1.19): EPD17_RS12580 (WP_132054695.1, 591 aa)
- AspS, Aspartyl-tRNA synthetase (COG0173; EC 6.1.1.12): EPD17_RS18180 (WP_132055926.1, 612 aa)
- CysS, Cysteinyl-tRNA synthetase (COG0215; EC 6.1.1.16): EPD17_RS03255 (WP_132051732.1, 499 aa)
- GatA, Asp-tRNAAsn/Glu-tRNAGln amidotransferase A subunit or related amidase (COG0154; EC 6.3.5.7): EPD17_RS06930 (WP_132052902.1, 480 aa), EPD17_RS10510 (WP_132054014.1, 550 aa)
- GatB, Asp-tRNAAsn/Glu-tRNAGln amidotransferase B subunit (COG0064): EPD17_RS00930 (WP_132050993.1, 482 aa)
- GatC, Asp-tRNAAsn/Glu-tRNAGln amidotransferase C subunit (COG0721): EPD17_RS18495 (WP_114235415.1, 96 aa)
- GRS1, Glycyl-tRNA synthetase (COG0423; EC 6.1.1.14): EPD17_RS18785 (WP_132056012.1, 488 aa)
- HisS, Histidyl-tRNA synthetase (COG0124; EC 6.1.1.21): EPD17_RS19415 (WP_132056105.1, 458 aa)
- IleS, Isoleucyl-tRNA synthetase (COG0060; EC 6.1.1.5): EPD17_RS00325 (WP_132050803.1, 1140 aa)
- LeuS, Leucyl-tRNA synthetase (COG0495; EC 6.1.1.4): EPD17_RS00475 (WP_132050843.1, 987 aa)
- LysU, Lysyl-tRNA synthetase (class II) (COG1190; EC 6.1.1.6): EPD17_RS02440 (WP_132051476.1, 515 aa)
- MetG, Methionyl-tRNA synthetase (COG0143; EC 6.1.1.10): EPD17_RS07360 (WP_132053039.1, 721 aa)
- PheS, Phenylalanyl-tRNA synthetase alpha subunit (COG0016; EC 6.1.1.20): EPD17_RS04830 (WP_132052242.1, 342 aa)
- PheT, Phenylalanyl-tRNA synthetase beta subunit (COG0072; EC 6.1.1.20): EPD17_RS07100 (WP_240040768.1, 847 aa)
- ProS, Prolyl-tRNA synthetase (COG0442; EC 6.1.1.15): EPD17_RS11040 (WP_132054203.1, 492 aa)
- SerS, Seryl-tRNA synthetase (COG0172; EC 6.1.1.11): EPD17_RS01035 (WP_132051023.1, 422 aa)
- TrpS, Tryptophanyl-tRNA synthetase (COG0180; EC 6.1.1.2): EPD17_RS18500 (WP_132055968.1, 332 aa)
- TyrS, Tyrosyl-tRNA synthetase (COG0162; EC 6.1.1.1): EPD17_RS16925 (WP_132055732.1, 426 aa)
- ThrS, Threonyl-tRNA synthetase (COG0441; EC 6.1.1.3): EPD17_RS14255 (WP_132055243.1, 644 aa)
- ValS, Valyl-tRNA synthetase (COG0525; EC 6.1.1.9): EPD17_RS11240 (WP_132054268.1, 906 aa)
Not found in this genome: GlyS (COG0751), GlyQ (COG0752), LysS (COG1384), SepRS (COG2024)
